Organism: Mycetocola zhujimingii CGMCC 1.16372, genome GCF_003065425.1 (Actinomycetota); 11 of 21 orthologous groups of one pathway present.

- TufA, Translation elongation factor EF-Tu, a GTPase (COG0050): C3E77_RS11605 (WP_108391780.1, 397 aa)
- Pth, Peptidyl-tRNA hydrolase (COG0193; EC 3.1.1.29): C3E77_RS10350 (WP_198410414.1, 194 aa)
- PrfA, Protein chain release factor RF1 (COG0216): C3E77_RS04235 (WP_108390484.1, 359 aa)
- Efp, Translation elongation factor P (EF-P)/translation initiation factor 5A (eIF-5A) (COG0231): C3E77_RS07380 (WP_108391041.1, 187 aa)
- Tsf, Translation elongation factor EF-Ts (COG0264): C3E77_RS08895 (WP_108391311.1, 275 aa)
- InfC, Translation initiation factor IF-3 (COG0290): C3E77_RS05070 (WP_108390633.1, 194 aa)
- InfA, Translation initiation factor IF-1 (COG0361): C3E77_RS11445 (WP_108391751.1, 73 aa)
- FusA, Translation elongation factor EF-G, a GTPase (COG0480): C3E77_RS11610 (WP_108391781.1, 704 aa)
- InfB, Translation initiation factor IF-2, a GTPase (COG0532): C3E77_RS04485 (WP_108390531.1, 943 aa)
- PrfB, Protein chain release factor PrfB (COG1186): C3E77_RS05935 (WP_108390782.1, 140 aa), C3E77_RS09475 (WP_108391412.1, 369 aa)
- eRF1, Peptide chain release factor 1 (eRF1) (COG1503): C3E77_RS06255 (WP_108390839.1, 393 aa)
Not found in this genome: SUI1 (COG0023), SUI2 (COG1093), GCD2 (COG1184), GCD7 (COG1601), TIF6 (COG1976), EFB1 (COG2092), SelB (COG3276), PrfC (COG4108), TEF1 (COG5256), GCD11 (COG5257)

Pathway or system: Translation factors.
